EMBL GEMs Nocardioides alkalitolerans DSM 16699: Lipopolysaccharide Biosynthesis / Recycling
Organism: Nocardioides alkalitolerans DSM 16699
4 reactions.
The model file names no subsystems; reactions are grouped by the subsystem or pathway that their identifiers have in BiGG, VMH, KEGG or MetaCyc, so a group may be only a fragment of its pathway.

1. Galactosyltransferase LPS O antigen biosynthesis (OGLT)
   Undecaprenyl phosphate + UDPgalactose → UMP + Undecaprenyl-diphosphate-galactose  (cytosol)

2. Rhamnosyl transferase LPS O antigen biosynthesis (ORLT)
   DTDP-L-rhamnose + Undecaprenyl-diphosphate-galactose → DTDP + H+ + Undecaprenyl-diphosphate-galactose-rhamnose  (cytosol)

3. Mannosyl transferase LPS O antigen biosynthesis (OMLT)
   GDP-D-mannose + Undecaprenyl-diphosphate-galactose-rhamnose → GDP + H+ + Undecaprenyl-diphosphate-galactose-rhamnose-mannose  (cytosol)

4. Abequosyl transferase LPS O antigen biosynthesis (OALT)
   Undecaprenyl-diphosphate-galactose-rhamnose-mannose + CDP-abequose → CDP + H+ + Undecaprenyl diphosphate galactose-rhamnose-mannose-abequose  (cytosol)